MapMan bin: Amino acid metabolism > biosynthesis > serine family > glycine > serine hydroxymethyltransferase (SHM)
Species: Spirodela polyrhiza
Database: MapMan bin assignment (PLAZA 5.0)
Identifier: 4.1.4.3.1
Parent bin: Amino acid metabolism > biosynthesis > serine family > glycine

Genes assigned to this bin (2):
- Spipo7G0041200
- Spipo13G0029600
